L-arabinan degradation in Coniella lustricola

Class: Glycan metabolism. Proteins placed by automatic annotation (unreviewed entries).

Other members. Genes: BD289DRAFT_377036 (A0A2T2ZW32), BD289DRAFT_468955 (A0A2T2ZZN6), BD289DRAFT_365928 (A0A2T3ABM1), BD289DRAFT_207886 (A0A2T3ABY4), BD289DRAFT_365091 (A0A2T3ACR4)
